EMBL GEMs Arenimonas composti TR7 09 DSM 18010: Cofactor and Prosthetic Group Biosynthesis
Organism: Arenimonas composti TR7 09 DSM 18010
109 reactions and 88 genes.
The model file names no subsystems; reactions are grouped by the subsystem or pathway that their identifiers have in BiGG, VMH, KEGG or MetaCyc, so a group may be only a fragment of its pathway.

1. 4-aminobenzoate synthase (ADCL), EC 4.1.3.38
   4-amino-4-deoxychorismate → 4-Aminobenzoate + H+ + Pyruvate  (cytosol)
   Genes: WP_051240137.1 or WP_081683459.1

2. Dihydropteroate synthase (DHPS2), EC 2.5.1.15
   4-Aminobenzoate + 6-hydroxymethyl-dihydropterin pyrophosphate → Dihydropteroate + Diphosphate  (cytosol)
   Genes: WP_026817809.1

3. Dihydrofolate synthase (DHFS), EC 6.3.2.17
   ATP + Dihydropteroate + L-Glutamate → ADP + 7,8-Dihydrofolate + H+ + Phosphate  (cytosol)
   Genes: WP_026817882.1

4. Dihydrofolate reductase (DHFR), EC 1.5.1.3
   7,8-Dihydrofolate + H+ + Nicotinamide adenine dinucleotide phosphate - reduced ⇌ Nicotinamide adenine dinucleotide phosphate + 5,6,7,8-Tetrahydrofolate  (cytosol)
   Genes: WP_026817618.1

5. 1-deoxy-D-xylulose 5-phosphate synthase (DXPS), EC 2.2.1.7
   Glyceraldehyde 3-phosphate + H+ + Pyruvate → CO2 + 1-deoxy-D-xylulose 5-phosphate  (cytosol)
   Genes: WP_026816710.1

6. 1-deoxy-D-xylulose reductoisomerase (DXPRIi), EC 1.1.1.267
   1-deoxy-D-xylulose 5-phosphate + H+ + Nicotinamide adenine dinucleotide phosphate - reduced → 2-C-methyl-D-erythritol 4-phosphate + Nicotinamide adenine dinucleotide phosphate  (cytosol)
   Genes: WP_026815675.1

7. 2-C-methyl-D-erythritol 4-phosphate cytidylyltransferase (MEPCT), EC 2.7.7.60
   2-C-methyl-D-erythritol 4-phosphate + CTP + H+ → 4-(cytidine 5'-diphospho)-2-C-methyl-D-erythritol + Diphosphate  (cytosol)
   Genes: WP_026817822.1

8. 4-(cytidine 5'-diphospho)-2-C-methyl-D-erythritol kinase (CDPMEK), EC 2.7.1.148
   4-(cytidine 5'-diphospho)-2-C-methyl-D-erythritol + ATP → 2-phospho-4-(cytidine 5'-diphospho)-2-C-methyl-D-erythritol + ADP + H+  (cytosol)
   Genes: WP_051239683.1

9. 2-C-methyl-D-erythritol 2,4-cyclodiphosphate synthase (MECDPS), EC 4.6.1.12
   2-phospho-4-(cytidine 5'-diphospho)-2-C-methyl-D-erythritol → 2-C-methyl-D-erythritol 2,4-cyclodiphosphate + CMP  (cytosol)
   Genes: WP_026817821.1

10. 2C-methyl-D-erythritol 2,4 cyclodiphosphate dehydratase (MECDPDH2)
   2-C-methyl-D-erythritol 2,4-cyclodiphosphate + Nicotinamide adenine dinucleotide - reduced → 1-hydroxy-2-methyl-2-(E)-butenyl 4-diphosphate + H2O + Nicotinamide adenine dinucleotide  (cytosol)
   Genes: WP_026815872.1

11. 1-hydroxy-2-methyl-2-(E)-butenyl 4-diphosphate reductase (dmpp) (DMPPS), EC 1.17.1.2
   H+ + 1-hydroxy-2-methyl-2-(E)-butenyl 4-diphosphate + Nicotinamide adenine dinucleotide - reduced → Dimethylallyl diphosphate + H2O + Nicotinamide adenine dinucleotide  (cytosol)
   Genes: WP_026816094.1 or WP_026817766.1

12. Dimethylallyltranstransferase (DMATT), EC 2.5.1.1
   Dimethylallyl diphosphate + Isopentenyl diphosphate → Geranyl diphosphate + Diphosphate  (cytosol)
   Genes: WP_026815664.1

13. Geranyltranstransferase (GRTT), EC 2.5.1.10
   Geranyl diphosphate + Isopentenyl diphosphate → Farnesyl diphosphate + Diphosphate  (cytosol)
   Genes: WP_026815664.1

14. Heme O synthase (HEMEOS), EC 2.5.1.-
   Farnesyl diphosphate + H2O + Protoheme → Heme O + Diphosphate  (cytosol)
   Genes: WP_051239971.1

15. Octaprenyl pyrophosphate synthase (OCTDPS), EC 2.5.1.90
   Farnesyl diphosphate + 5 Isopentenyl diphosphate → All-trans-Octaprenyl diphosphate + 5 Diphosphate  (cytosol)
   Genes: WP_026816806.1

16. 1,4-dihydroxy-2-naphthoate octaprenyltransferase (DHNAOT)
   1,4-Dihydroxy-2-naphthoate + All-trans-Octaprenyl diphosphate → 2-Demethylmenaquinone 8 + CO2 + H+ + Diphosphate  (cytosol)

17. S-adenosylmethione:2-demethylmenaquinone methyltransferase (AMMQT8_2)
   2-Demethylmenaquinone 8 + S-Adenosyl-L-methionine → S-Adenosyl-L-homocysteine + H+ + Menaquinone 8  (cytosol)
   Genes: WP_081683417.1

18. Hydroxybenzoate octaprenyltransferase (HBZOPT), EC 2.5.1.39
   4-Hydroxybenzoate + All-trans-Octaprenyl diphosphate → 3-Octaprenyl-4-hydroxybenzoate + Diphosphate  (cytosol)
   Genes: WP_026817602.1

19. Octaprenyl-hydroxybenzoate decarboxylase (OPHBDC), EC 4.1.1.98
   3-Octaprenyl-4-hydroxybenzoate + H+ → 2-Octaprenylphenol + CO2  (cytosol)

20. 2-Octaprenylphenol hydroxylase (OPHHX)
   2-Octaprenylphenol + 0.5 O2 → 2-Octaprenyl-6-hydroxyphenol  (cytosol)
   Genes: WP_043797225.1

21. Undecaprenyl diphosphate synthase (UDCPDPS), EC 2.5.1, 2.5.1.31, 2.5.1.
   Farnesyl diphosphate + 8 Isopentenyl diphosphate → 8 Diphosphate + Undecaprenyl diphosphate  (cytosol)
   Genes: WP_026815677.1

22. 1-hydroxy-2-methyl-2-(E)-butenyl 4-diphosphate reductase (ipdp) (IPDPS), EC 1.17.1.2
   H+ + 1-hydroxy-2-methyl-2-(E)-butenyl 4-diphosphate + Nicotinamide adenine dinucleotide - reduced → H2O + Isopentenyl diphosphate + Nicotinamide adenine dinucleotide  (cytosol)
   Genes: WP_026816094.1 or WP_026817766.1

23. Pyridoxine 5'-phosphate synthase (PDX5PS)
   1-deoxy-D-xylulose 5-phosphate + Nicotinamide adenine dinucleotide + O-Phospho-4-hydroxy-L-threonine → CO2 + H+ + 2 H2O + Nicotinamide adenine dinucleotide - reduced + Pyridoxine 5'-phosphate + Phosphate  (cytosol)
   Genes: WP_026817115.1 and WP_081683455.1

24. Pyridoxine 5'-phosphate oxidase (PDX5POi), EC 1.4.3.5
   O2 + Pyridoxine 5'-phosphate → Hydrogen peroxide + Pyridoxal 5'-phosphate  (cytosol)
   Genes: WP_026816244.1 or WP_051239635.1

25. D-alanine transaminase (ALATA_D2)
   D-Alanine + Pyridoxal 5'-phosphate → Pyridoxamine 5'-phosphate + Pyruvate  (cytosol)
   Genes: WP_026816493.1 or WP_026817202.1 or (WP_026816493.1 and WP_026817202.1)

26. Hypothetical enyme (HYPOE), EC 3.1.3.74
   H2O + Pyridoxamine 5'-phosphate → Phosphate + Pyridoxamine  (cytosol)

27. Pyridoxamine 5'-phosphate oxidase (PYAM5PO), EC 1.4.3.5
   H2O + O2 + Pyridoxamine 5'-phosphate → Hydrogen peroxide + Ammonium + Pyridoxal 5'-phosphate  (cytosol)
   Genes: WP_026816244.1 or WP_051239635.1

28. Alanine transaminase (ALATA_L2)
   L-Alanine + Pyridoxal 5'-phosphate → Pyridoxamine 5'-phosphate + Pyruvate  (cytosol)
   Genes: WP_026816493.1 or WP_026817202.1 or (WP_026816493.1 and WP_026817202.1)

29. Thiazole phosphate synthesis (THZPSN)
   ATP + L-Cysteine + 1-deoxy-D-xylulose 5-phosphate + L-Tyrosine → 4-Methyl-5-(2-phosphoethyl)-thiazole + L-Alanine + AMP + CO2 + H+ + H2O + Diphosphate + 4-Hydroxy-benzyl alcohol  (cytosol)
   Genes: WP_043796984.1

30. Thiamine-phosphate diphosphorylase (TMPPP), EC 2.5.1.3
   2-Methyl-4-amino-5-hydroxymethylpyrimidine diphosphate + 4-Methyl-5-(2-phosphoethyl)-thiazole + H+ → Diphosphate + Thiamin monophosphate  (cytosol)
   Genes: WP_026816256.1

31. Thiamine-phosphate kinase (TMPK), EC 2.7.4.16
   ATP + Thiamin monophosphate → ADP + Thiamine diphosphate  (cytosol)
   Genes: WP_043796984.1

32. Thiamin pyrophosphatase (TDP), EC 3.6.1.15
   H2O + Thiamine diphosphate → H+ + Phosphate + Thiamin monophosphate  (cytosol)
   Genes: WP_026816141.1

33. S-adenosylmethione:2-demthylmenaquinole methyltransferase (menaquinone 8) (AMMQLT8), EC 2.1.1.163
   2-Demethylmenaquinol 8 + S-Adenosyl-L-methionine → S-Adenosyl-L-homocysteine + H+ + Menaquinol 8  (cytosol)
   Genes: WP_051239747.1 or WP_081683417.1

34. 4-amino-2-methyl-5-phosphomethylpyrimidine synthetase (AMPMS)
   5-amino-1-(5-phospho-D-ribosyl)imidazole + H2O → 4-Amino-2-methyl-5-phosphomethylpyrimidine + 2 Formate + 4 H+  (cytosol)
   Genes: WP_026817358.1

35. Phosphomethylpyrimidine kinase (PMPK), EC 2.7.4.7
   4-Amino-2-methyl-5-phosphomethylpyrimidine + ATP → 2-Methyl-4-amino-5-hydroxymethylpyrimidine diphosphate + ADP  (cytosol)
   Genes: WP_026816256.1

36. 2-Methyl-4-amino-5-hydroxymethylpyrimidine diphosphatase (2MAHMP)
   2-Methyl-4-amino-5-hydroxymethylpyrimidine diphosphate + H2O → 4-Amino-2-methyl-5-phosphomethylpyrimidine + H+ + Phosphate  (cytosol)
   Genes: WP_026816141.1

37. 4-amino-2-methyl-5-phosphomethylpyrimidine synthetase (AMPMS2)
   5-amino-1-(5-phospho-D-ribosyl)imidazole + H2O + Nicotinamide adenine dinucleotide → 4-Amino-2-methyl-5-phosphomethylpyrimidine + 2 Formate + 3 H+ + Nicotinamide adenine dinucleotide - reduced  (cytosol)
   Genes: WP_026817358.1

38. Biotin synthase (ala-L producing) (BTS2)
   L-Cysteine + Dethiobiotin → L-Alanine + Biotin + 2 H+  (cytosol)
   Genes: WP_051240116.1

39. Biotin synthase (BTS3r), EC 2.8.1.6
   Dethiobiotin + 2 Sulfur ⇌ Biotin + Hydrogen sulfide  (cytosol)

40. Biotin synthase (BTS4), EC 2.8.1.6
   S-Adenosyl-L-methionine + Dethiobiotin + Sulfur → Biotin + 5'-Deoxyadenosine + H+ + L-Methionine  (cytosol)
   Genes: WP_051240116.1

41. 5'-deoxyadenosine nuclosidase (5DOAN)
   5'-Deoxyadenosine + H2O → 5'-deoxyribose + Adenine  (cytosol)

42. 3,4-Dihydroxy-2-butanone-4-phosphate synthase (DB4PS), EC 4.1.99.12
   D-Ribulose 5-phosphate → 3,4-dihydroxy-2-butanone 4-phosphate + Formate + H+  (cytosol)
   Genes: WP_043796985.1

43. Riboflavin synthase (RBFSa), EC 2.5.1.78
   4-(1-D-Ribitylamino)-5-aminouracil + 3,4-dihydroxy-2-butanone 4-phosphate → 6,7-Dimethyl-8-(1-D-ribityl)lumazine + 2 H2O + Phosphate  (cytosol)
   Genes: WP_026816501.1

44. Riboflavin synthase (RBFSb), EC 2.5.1.9
   2 6,7-Dimethyl-8-(1-D-ribityl)lumazine → 4-(1-D-Ribitylamino)-5-aminouracil + Riboflavin  (cytosol)
   Genes: WP_026816499.1

45. Riboflavin kinase (RBFK), EC 2.7.1.26
   ATP + Riboflavin → ADP + FMN + H+  (cytosol)
   Genes: WP_026817768.1

46. FMN adenylyltransferase (FMNAT), EC 2.7.7.2
   ATP + FMN + H+ → Flavin adenine dinucleotide oxidized + Diphosphate  (cytosol)
   Genes: WP_026817768.1

47. FMN reductase (FMNRx2), EC 1.5.1.39
   FMN + H+ + Nicotinamide adenine dinucleotide phosphate - reduced → Reduced FMN + Nicotinamide adenine dinucleotide phosphate  (cytosol)
   Genes: WP_026816268.1

48. 1,4-dihydroxy-2-napthoyl-CoA synthase (DHNCOAS)
   H+ + O-Succinylbenzoyl-CoA → 1,4-dihydroxy-2-napthoyl-CoA + H2O  (cytosol)

49. 1,4-dihydroxy-2-napthoyl-CoA thioesterase (DHNCOAT)
   1,4-dihydroxy-2-napthoyl-CoA + H2O → Coenzyme A + 1,4-Dihydroxy-2-naphthoate + H+  (cytosol)
   Genes: WP_026816557.1

50. Erythrose 4-phosphate dehydrogenase (E4PD), EC 1.2.1.72
   D-Erythrose 4-phosphate + H2O + Nicotinamide adenine dinucleotide ⇌ 4-Phospho-D-erythronate + 2 H+ + Nicotinamide adenine dinucleotide - reduced  (cytosol)

51. Erythronate 4-phosphate (4per) dehydrogenase (PERD), EC 1.1.1.290
   4-Phospho-D-erythronate + Nicotinamide adenine dinucleotide ⇌ H+ + Nicotinamide adenine dinucleotide - reduced + 2-Oxo-3-hydroxy-4-phosphobutanoate  (cytosol)
   Genes: WP_026817886.1

52. O-Phospho-4-hydroxy-L-threonine:2-oxoglutarate aminotransferase (OHPBAT), EC 2.6.1.52
   L-Glutamate + 2-Oxo-3-hydroxy-4-phosphobutanoate ⇌ 2-Oxoglutarate + O-Phospho-4-hydroxy-L-threonine  (cytosol)
   Genes: WP_026816099.1

53. GDP diphosphokinase (GDPDPK), EC 2.7.6.5
   ATP + GDP → AMP + H+ + Guanosine 3',5'-bis(diphosphate)  (cytosol)
   Genes: WP_026816944.1 or WP_051239598.1

54. Guanosine-3',5'-bis(diphosphate) 3'-diphosphatase (PPGPPDP), EC 3.1.7.2
   H2O + Guanosine 3',5'-bis(diphosphate) → GDP + Diphosphate  (cytosol)
   Genes: WP_026816944.1

55. Gamma-glutamylcysteine synthetase (GLUCYS), EC 6.3.2.2
   ATP + L-Cysteine + L-Glutamate → ADP + Gamma-L-Glutamyl-L-cysteine + H+ + Phosphate  (cytosol)

56. Glutathione synthetase (GTHS), EC 6.3.2.3
   ATP + Gamma-L-Glutamyl-L-cysteine + Glycine → ADP + Reduced glutathione + H+ + Phosphate  (cytosol)
   Genes: WP_026816658.1

57. Formaldehyde glutathione ligase (spontaneous) (FALGTHLs), EC 4.4.1.22
   Formaldehyde + Reduced glutathione ⇌ Hydroxymethylglutathione  (cytosol)
   Genes: none (spontaneous)

58. Formaldehyde dehydrogenase (FALDH2), EC 1.1.1, 1.1.1.284
   Hydroxymethylglutathione + Nicotinamide adenine dinucleotide ⇌ S-Formylglutathione + H+ + Nicotinamide adenine dinucleotide - reduced  (cytosol)
   Genes: WP_026816844.1

59. S-Formylglutathione hydralase (SFGTHi), EC 3.1.2.12
   S-Formylglutathione + H2O → Formate + Reduced glutathione + H+  (cytosol)
   Genes: WP_026816843.1

60. Glutathione oxidoreductase (GTHOr), EC 1.8.1.7
   Oxidized glutathione + H+ + Nicotinamide adenine dinucleotide phosphate - reduced ⇌ 2 Reduced glutathione + Nicotinamide adenine dinucleotide phosphate  (cytosol)

61. Glutathione hydralase (periplasmic) (GTHRDHpp), EC 3.4.19, 3.4.19.13
   Reduced glutathione + H2O → Cys-Gly + L-Glutamate  (periplasm)
   Genes: WP_081683333.1

62. GTP cyclohydrolase I (GTPCI), EC 3.5.4.16
   GTP + H2O → 2-Amino-4-hydroxy-6-(erythro-1,2,3-trihydroxypropyl)dihydropteridine triphosphate + Formate + H+  (cytosol)
   Genes: WP_026817138.1

63. Dihydroneopterin triphosphate pyrophosphatase (DNTPPA), EC 3.6.1.67
   2-Amino-4-hydroxy-6-(erythro-1,2,3-trihydroxypropyl)dihydropteridine triphosphate + H2O → Dihydroneopterin monophosphate + H+ + Diphosphate  (cytosol)
   Genes: WP_026816524.1 or WP_026816570.1 or WP_051240012.1 or WP_081683343.1

64. Dihydroneopterin monophosphate dephosphorylase (DNMPPA), EC 3.6.1.-
   Dihydroneopterin monophosphate + H2O → Dihydroneopterin + Phosphate  (cytosol)
   Genes: WP_026816570.1 or WP_051240012.1 or WP_081683343.1

65. Dihydroneopterin aldolase reversible (DHNPA2r), EC 4.1.2.25
   Dihydroneopterin ⇌ 6-hydroxymethyl dihydropterin + Glycolaldehyde  (cytosol)
   Genes: WP_026817330.1

66. 6-hydroxymethyl-dihydropterin pyrophosphokinase (HPPK2), EC 2.7.6.3
   6-hydroxymethyl dihydropterin + ATP → 6-hydroxymethyl-dihydropterin pyrophosphate + AMP + H+  (cytosol)
   Genes: WP_026816302.1

67. GTP cyclohydrolase II (25drapp) (GTPCII2), EC 3.5.4.25
   GTP + 3 H2O → 2,5-Diamino-6-(ribosylamino)-4-(3H)-pyrimidinone 5'-phosphate + Formate + 2 H+ + Diphosphate  (cytosol)

68. Diaminohydroxyphosphoribosylaminopryrimidine deaminase (25drapp) (DHPPDA2), EC 3.5.4.26
   2,5-Diamino-6-(ribosylamino)-4-(3H)-pyrimidinone 5'-phosphate + H+ + H2O → 5-Amino-6-(5'-phosphoribosylamino)uracil + Ammonium  (cytosol)
   Genes: WP_051239557.1

69. 5-amino-6-(5-phosphoribosylamino)uracil reductase (APRAUR), EC 1.1.1.193
   5-Amino-6-(5'-phosphoribosylamino)uracil + H+ + Nicotinamide adenine dinucleotide phosphate - reduced → 5-Amino-6-(5'-phosphoribitylamino)uracil + Nicotinamide adenine dinucleotide phosphate  (cytosol)
   Genes: WP_051239557.1

70. Pyrimidine phosphatase (PMDPHT), EC 3.1.3.-
   5-Amino-6-(5'-phosphoribitylamino)uracil + H2O → 4-(1-D-Ribitylamino)-5-aminouracil + Phosphate  (cytosol)

71. GTP diphosphokinase (GTPDPK), EC 2.7.6.5
   ATP + GTP → AMP + Guanosine 3'-diphosphate 5'-triphosphate + H+  (cytosol)
   Genes: WP_051239598.1

72. Guanosine 3'-diphosphate 5'-triphosphate 3'-diphosphatase (GDPTPDP), EC 3.1.7.2
   Guanosine 3'-diphosphate 5'-triphosphate + H2O → GTP + Diphosphate  (cytosol)
   Genes: WP_026816944.1

73. Guanosine-5'-triphosphate,3'-diphosphate diphosphatase (GTPDPDP), EC 3.6.1.40
   Guanosine 3'-diphosphate 5'-triphosphate + H2O → H+ + Phosphate + Guanosine 3',5'-bis(diphosphate)  (cytosol)
   Genes: WP_026816265.1

74. Hydroxymethylpyrimidine kinase (ATP) (HMPK1), EC 2.7.1.49
   4-Amino-5-hydroxymethyl-2-methylpyrimidine + ATP → 4-Amino-2-methyl-5-phosphomethylpyrimidine + ADP + H+  (cytosol)
   Genes: WP_026816256.1

75. Lipoyl(octanoyl) transferase (LIPOCT)
   H+ + Octanoyl-ACP (n-C8:0ACP) → Acyl carrier protein + Octanoate (protein bound)  (cytosol)
   Genes: WP_081683375.1

76. Lipoate synthase (LIPOS)
   [4Fe-4S] iron-sulfur cluster + 2 S-Adenosyl-L-methionine + H+ + Nicotinamide adenine dinucleotide + Octanoate (protein bound) → [2Fe-2S] iron-sulfur cluster + 2 5'-Deoxyadenosine + 2 Fe2+ + Lipoate (protein bound) + 2 L-Methionine + Nicotinamide adenine dinucleotide - reduced  (cytosol)
   Genes: WP_026817066.1

77. Biotin synthase (BTS5)
   [2Fe-2S] iron-sulfur cluster + S-Adenosyl-L-methionine + Dethiobiotin → [2Fe-1S] desulfurated iron-sulfur cluster + Biotin + 5'-Deoxyadenosine + H+ + L-Methionine  (cytosol)
   Genes: WP_051240116.1

78. SUF [2Fe-2S] regeneration (S2FE2SR)
   [2Fe-1S] desulfurated iron-sulfur cluster + ATP + H2O + SufBCD scaffold complex + SufSE with bound sulfur → ADP + 5 H+ + Phosphate + SufBCD with bound [2Fe-2S] cluster + SufSE sulfur acceptor complex  (cytosol)
   Genes: WP_026815903.1 and WP_026816822.1 and WP_026816823.1 and WP_026816825.1 and WP_081683348.1

79. SUF [2Fe-2S] Synthesis II (S2FE2SS2)
   ATP + Flavin adenine dinucleotide reduced + 2 Fe2+ + H2O + SufBCD with bound [2Fe-2S] cluster + 2 SufSE with bound sulfur → ADP + Flavin adenine dinucleotide oxidized + 7 H+ + Phosphate + SufBCD with two bound [2Fe-2S] clusters + 2 SufSE sulfur acceptor complex  (cytosol)

80. SUF [4Fe-4S] Reduction (S4FE4SR)
   Flavin adenine dinucleotide reduced + 2 H+ + SufBCD with two bound [2Fe-2S] clusters → Flavin adenine dinucleotide oxidized + SufBCD with bound [4Fe-4S] cluster  (cytosol)
   Genes: WP_026816822.1 and WP_026816823.1 and WP_081683348.1

81. SUF [4Fe-4S] Transfer (S4FE4ST)
   4 H+ + SufBCD with bound [4Fe-4S] cluster → [4Fe-4S] iron-sulfur cluster + SufBCD scaffold complex  (cytosol)

82. SUF Cysteine desulfuration (SCYSDS)
   L-Cysteine + SufSE sulfur acceptor complex → L-Alanine + SufSE with bound sulfur  (cytosol)
   Genes: WP_026815903.1 and WP_026816825.1

83. Ferrochelatase (FCLT), EC 4.99.1.1
   Fe2+ + Protoporphyrin → 2 H+ + Protoheme  (cytosol)
   Genes: WP_026817425.1

84. 3-methyl-2-oxobutanoate hydroxymethyltransferase (MOHMT), EC 2.1.2.11
   3-Methyl-2-oxobutanoate + H2O + 5,10-Methylenetetrahydrofolate → 2-Dehydropantoate + 5,6,7,8-Tetrahydrofolate  (cytosol)
   Genes: WP_051239445.1

85. 2-dehydropantoate 2-reductase (DPR), EC 1.1.1.169
   2-Dehydropantoate + H+ + Nicotinamide adenine dinucleotide phosphate - reduced → Nicotinamide adenine dinucleotide phosphate + (R)-Pantoate  (cytosol)

86. Pantothenate synthase (PANTS), EC 6.3.2.1
   Beta-Alanine + ATP + (R)-Pantoate → AMP + H+ + (R)-Pantothenate + Diphosphate  (cytosol)
   Genes: WP_026816246.1

87. Pantothenate kinase (PNTK), EC 2.7.1.33
   ATP + (R)-Pantothenate → D-4'-Phosphopantothenate + ADP + H+  (cytosol)
   Genes: WP_026817001.1

88. Phosphopantothenate-cysteine ligase (PPNCL2), EC 6.3.2.5
   D-4'-Phosphopantothenate + CTP + L-Cysteine → N-((R)-4-Phosphopantothenoyl)-L-cysteine + CMP + H+ + Diphosphate  (cytosol)
   Genes: WP_043797714.1

89. Phosphopantothenoylcysteine decarboxylase (PPCDC), EC 4.1.1.36
   N-((R)-4-Phosphopantothenoyl)-L-cysteine + H+ → CO2 + Pantetheine 4'-phosphate  (cytosol)
   Genes: WP_043797714.1

90. Pantetheine-phosphate adenylyltransferase (PTPATi), EC 2.7.7.3
   ATP + H+ + Pantetheine 4'-phosphate → Dephospho-CoA + Diphosphate  (cytosol)
   Genes: WP_026816727.1

91. Dephospho-CoA kinase (DPCOAK), EC 2.7.1.24
   ATP + Dephospho-CoA → ADP + Coenzyme A + H+  (cytosol)
   Genes: WP_026816525.1

92. NAD diphosphatase (NADDP), EC 3.6.1.9
   H2O + Nicotinamide adenine dinucleotide → AMP + 2 H+ + NMN  (cytosol)
   Genes: WP_026817400.1 or WP_043797186.1

93. Nicotinamide-nucleotide adenylyltransferase (NMNAT), EC 2.7.7.18
   ATP + H+ + NMN → Nicotinamide adenine dinucleotide + Diphosphate  (cytosol)
   Genes: WP_026815654.1

94. Nicotinamide-nucleotide amidase (NMNDA), EC 3.5.1.42
   H2O + NMN → Ammonium + Nicotinate D-ribonucleotide  (cytosol)

95. NAD kinase (NADK), EC 2.7.1.23
   ATP + Nicotinamide adenine dinucleotide → ADP + H+ + Nicotinamide adenine dinucleotide phosphate  (cytosol)
   Genes: WP_026815844.1

96. NAD synthase (nh3) (NADS1), EC 6.3.1.5
   ATP + Deamino-NAD+ + Ammonium → AMP + H+ + Nicotinamide adenine dinucleotide + Diphosphate  (cytosol)
   Genes: WP_026816541.1

97. Nmn hydrolysis (NMNR), EC 3.1.3.5
   H2O + NMN → Phosphate + N Ribosylnicotinamide C11H15N2O5  (extracellular space)
   Genes: WP_026817535.1

98. Nicotinamidase (NNAM), EC 3.5.1.19
   H2O + Nicotinamide → Nicotinate + Ammonium  (cytosol)
   Genes: WP_026816123.1

99. Pyridoxal kinase (PYDXK), EC 2.7.1.35
   ATP + Pyridoxal → ADP + H+ + Pyridoxal 5'-phosphate  (cytosol)

100. Coproporphyrinogen oxidase (O2 required) (CPPPGO), EC 1.3.3.3
   Coproporphyrinogen III + 2 H+ + O2 → 2 CO2 + 2 H2O + Protoporphyrinogen IX  (cytosol)
   Genes: WP_026817222.1

101. Protoporphyrinogen oxidase (aerobic) (PPPGO), EC 1.3.3.4
   1.5 O2 + Protoporphyrinogen IX → 3 H2O + Protoporphyrin  (cytosol)
   Genes: WP_026817840.1 or WP_043797076.1

102. Oxygen Independent coproporphyrinogen-III oxidase (CPPPGO2), EC 1.3.99.22
   2 S-Adenosyl-L-methionine + Coproporphyrinogen III → 2 CO2 + 2 5'-Deoxyadenosine + 2 L-Methionine + Protoporphyrinogen IX  (cytosol)
   Genes: WP_026816776.1 or WP_051239776.1

103. Glutamate-1-semialdehyde aminotransferase (G1SAT), EC 5.4.3.8
   L-Glutamate 1-semialdehyde ⇌ 5-Amino-4-oxopentanoate  (cytosol)
   Genes: WP_026817339.1

104. Porphobilinogen synthase (PPBNGS), EC 4.2.1.24
   2 5-Amino-4-oxopentanoate → H+ + 2 H2O + Porphobilinogen  (cytosol)
   Genes: WP_026817505.1

105. Hydroxymethylbilane synthase (HMBS), EC 4.3.1.8
   H2O + 4 Porphobilinogen → Hydroxymethylbilane + 4 Ammonium  (cytosol)
   Genes: WP_026817287.1

106. Uroporphyrinogen-III synthase (UPP3S), EC 4.2.1.75
   Hydroxymethylbilane → H2O + Uroporphyrinogen III  (cytosol)
   Genes: WP_026817186.1

107. Uroporphyrinogen decarboxylase (uroporphyrinogen III) (UPPDC1), EC 4.1.1.37
   4 H+ + Uroporphyrinogen III → 4 CO2 + Coproporphyrinogen III  (cytosol)
   Genes: WP_026816642.1

108. Glutamyl-tRNA reductase (GLUTRR), EC 1.2.1.70
   L-Glutamyl-tRNA(Glu) + H+ + Nicotinamide adenine dinucleotide phosphate - reduced → L-Glutamate 1-semialdehyde + Nicotinamide adenine dinucleotide phosphate + TRNA (Glu)  (cytosol)
   Genes: WP_026816690.1

109. Glutamyl-tRNA synthetase (GLUTRS), EC 6.1.1.24
   ATP + L-Glutamate + TRNA (Glu) → AMP + L-Glutamyl-tRNA(Glu) + Diphosphate  (cytosol)
   Genes: WP_026817874.1